Organism: Lotus japonicus
Source: MapMan bin assignment (MapMan store resource 543)

Genes assigned to this bin (2):
- lotjagi6g1v0023100
- lotjagi6g1v0285000

MapMan bin: Nucleotide metabolism > deoxynucleotides > salvage pathway > thymidine kinase (TK1)
Identifier: 6.3.2.1
Parent bin: Nucleotide metabolism > deoxynucleotides > salvage pathway
